Organism: Endobacterium cereale. Proteins placed by automatic annotation (unreviewed entries).

Sub-pathway: UDP-alpha-D-glucuronate from UDP-alpha-D-glucose
Step 1 of 1: UDP-glucose 6-dehydrogenase (EC 1.1.1.22). Genes: GAO09_08750 (A0A6A8A477), GAO09_23210 (A0A6A8ADU8)
  UDP-alpha-D-glucose + 2 NAD(+) + H2O = UDP-alpha-D-glucuronate + 2 NADH + 3 H(+) [RHEA:23596]

Pathway: UDP-alpha-D-glucuronate biosynthesis (nucleotide-sugar biosynthesis) in Endobacterium cereale.
